A KEGG organism pathway
Organism: Gaoshiqia hydrogeniformans (Prokaryotes > Bacteria > Bacteroidota > Gaoshiqia)
Projected from a reference pathway through KEGG orthologs, so not all of it need apply to this organism.
Only part of this genome's gene assignments is listed here.

[Reaction sequence 1 (genes listed for only part of it)]
Step 1: D-Glucose 1-phosphate => dTDP-glucose. Reaction R02328.
Step 2: dTDP-glucose => dTDP-4-oxo-6-deoxy-D-glucose. dTDP-glucose <=> dTDP-4-oxo-6-deoxy-D-glucose + H2O (R06513, EC 4.2.1.46). Catalysed by dTDP-glucose 4,6-dehydratase: rfbB (ACOIT5_08765), rfbB (ACOIT5_16360).
Step 3: dTDP-4-oxo-6-deoxy-D-glucose => dTDP-4-dehydro-beta-L-rhamnose. Reaction R06514.
Step 4: dTDP-4-dehydro-beta-L-rhamnose => dTDP-L-rhamnose. dTDP-L-rhamnose + NADP+ <=> dTDP-4-dehydro-beta-L-rhamnose + NADPH + H+ (R02777, EC 1.1.1.133). Catalysed by dTDP-4-dehydrorhamnose reductase: rfbD (ACOIT5_16355), rfbD (ACOIT5_19585).

Name of this pathway: Polyketide sugar unit biosynthesis - Gaoshiqia hydrogeniformans
KEGG pathway ghy00523
Class: Metabolism > Metabolism of terpenoids and polyketides

[Modules complete in this genome]
- dTDP-L-Rha biosynthesis, Glc-1P => dTDP-L-Rha (M00793)
